MapMan bin: Protein modification > phosphorylation > protein kinase (ULK)
Species: Cucumis sativus L.
Database: MapMan bin assignment (PLAZA 5.0)
Identifier: 18.4.17
Parent bin: Protein modification > phosphorylation

Genes assigned to this bin (4):
CsaV3_3G014080, CsaV3_3G034550, CsaV3_5G005350, CsaV3_6G008380
